Clusters of the STRING functional association network
Organism: Citrus x clementina
Each line gives the genes, then the name.

V4RQD2_9ROSI, V4T9Z8_9ROSI, V4TC47_9ROSI, V4TJ18_9ROSI, V4VLH3_9ROSI -> Cysteine peptidase, histidine active site
V4RKU0_9ROSI, V4RP05_9ROSI, V4RSU3_9ROSI, V4S7A1_9ROSI, V4S7H1_9ROSI, V4SB00_9ROSI, V4SB07_9ROSI, V4SB09_9ROSI, V4SCJ1_9ROSI, V4SFS7_9ROSI, V4SFT1_9ROSI, V4SKU1_9ROSI, V4SPI3_9ROSI, V4SPI6_9ROSI, V4SYG9_9ROSI, V4TDZ6_9ROSI, V4THZ0_9ROSI, V4TJ70_9ROSI, V4U2A8_9ROSI, V4U8U3_9ROSI, V4UC13_9ROSI, V4UED0_9ROSI, V4UED4_9ROSI, V4UEY8_9ROSI, V4UFC7_9ROSI, V4UJ63_9ROSI, V4UK98_9ROSI, V4URB4_9ROSI, V4V944_9ROSI, V4W908_9ROSI -> Peptidase S28, and Papain-like cysteine endopeptidase
V4RKU0_9ROSI, V4RSU3_9ROSI, V4S7A1_9ROSI, V4S7H1_9ROSI, V4SB09_9ROSI, V4SCJ1_9ROSI, V4SFS7_9ROSI, V4SFT1_9ROSI, V4SKU1_9ROSI, V4SPI6_9ROSI, V4TDZ6_9ROSI, V4THZ0_9ROSI, V4U8U3_9ROSI, V4UC13_9ROSI, V4UED0_9ROSI, V4UED4_9ROSI, V4UEY8_9ROSI, V4UFC7_9ROSI, V4UJ63_9ROSI, V4UK98_9ROSI, V4URB4_9ROSI, V4V944_9ROSI, V4W908_9ROSI -> Peptidase S28, and Papain-like cysteine endopeptidase
V4S7A1_9ROSI, V4SCJ1_9ROSI, V4SFS7_9ROSI, V4TDZ6_9ROSI, V4U8U3_9ROSI, V4UC13_9ROSI, V4UED0_9ROSI, V4UEY8_9ROSI, V4UJ63_9ROSI, V4UK98_9ROSI, V4URB4_9ROSI -> Peptidase S28, and Cysteine peptidase, asparagine active site
V4S7A1_9ROSI, V4SCJ1_9ROSI, V4TDZ6_9ROSI, V4UEY8_9ROSI, V4URB4_9ROSI -> Peptidase S28, and Tyrosine-protein kinase, catalytic domain
V4RSU3_9ROSI, V4S7H1_9ROSI, V4SB09_9ROSI, V4SKU1_9ROSI, V4SPI6_9ROSI, V4THZ0_9ROSI, V4UFC7_9ROSI, V4V944_9ROSI -> Serine carboxypeptidase S28, SKS domain, and Papain-like cysteine endopeptidase
V4RP05_9ROSI, V4SB00_9ROSI, V4SB07_9ROSI, V4SPI3_9ROSI, V4U2A8_9ROSI -> Serine carboxypeptidase S28, SKS domain, and Cysteine peptidase, histidine active site
V4SJ31_9ROSI, V4T371_9ROSI, V4TK84_9ROSI, V4U9E3_9ROSI, V4VCW0_9ROSI, V4VMJ1_9ROSI -> Mixed, incl. Mitochondrial phosphate ion transmembrane transport, and Folic acid transport
V4SA14_9ROSI, V4SCL9_9ROSI, V4SIY5_9ROSI, V4SUM8_9ROSI, V4SX05_9ROSI, V4TCH0_9ROSI, V4TDQ4_9ROSI, V4TKP8_9ROSI, V4TLP8_9ROSI, V4TNJ5_9ROSI, V4VGC0_9ROSI -> Mixed, incl. Glycosyl hydrolases family 28, and Caspase-like domain superfamily
V4SIY5_9ROSI, V4SUM8_9ROSI, V4TCH0_9ROSI, V4TDQ4_9ROSI, V4TKP8_9ROSI, V4TNJ5_9ROSI -> Mixed, incl. Glycosyl hydrolases family 28, and Caspase-like domain superfamily
V4SKV9_9ROSI, V4TFR8_9ROSI, V4TK57_9ROSI, V4TN99_9ROSI, V4U1W3_9ROSI, V4UN36_9ROSI, V4UPY7_9ROSI -> Saposin-like type B, region 1, and Carboxypeptidase
V4SW90_9ROSI, V4THK7_9ROSI, V4TK62_9ROSI, V4U1X3_9ROSI, V4U879_9ROSI, V4U8C2_9ROSI -> Mixed, incl. ABT1/Esf2, and rRNA transcription
V4SR52_9ROSI, V4T7X8_9ROSI, V4TZN5_9ROSI, V4U7F5_9ROSI, V4UMH3_9ROSI -> Mixed, incl. TPR repeat-containing thioredoxin TTL1-4, and Chitinase class I
V4RL97_9ROSI, V4RLY5_9ROSI, V4RYR2_9ROSI, CYN, V4S639_9ROSI, V4S6C9_9ROSI, V4S735_9ROSI, V4S750_9ROSI, V4S783_9ROSI, V4S8I6_9ROSI, V4SA78_9ROSI, V4SBU0_9ROSI, V4SBY6_9ROSI, V4SCF7_9ROSI, V4SCI2_9ROSI, V4SDB7_9ROSI, V4SEX5_9ROSI, V4SGK4_9ROSI, V4SIM6_9ROSI, V4SJD9_9ROSI, V4SLU6_9ROSI, V4SQ63_9ROSI, V4SQR2_9ROSI, V4SRX7_9ROSI, V4SV82_9ROSI, V4SXF4_9ROSI, V4SYS5_9ROSI, V4T070_9ROSI, V4T0C6_9ROSI, V4T4J4_9ROSI, V4T563_9ROSI, V4T5C2_9ROSI, V4T7P8_9ROSI, V4T7V2_9ROSI, V4T9B9_9ROSI, V4T9T3_9ROSI, V4TBN5_9ROSI, V4TCW0_9ROSI, V4TGY5_9ROSI, V4THM4_9ROSI, V4TSR4_9ROSI, V4TUV8_9ROSI, V4TWE6_9ROSI, V4U269_9ROSI, V4U6E8_9ROSI, V4U7H5_9ROSI, V4UAJ7_9ROSI, V4UEC0_9ROSI, V4UF16_9ROSI, V4UGZ4_9ROSI, V4UKA2_9ROSI, V4UKN7_9ROSI, V4UUJ9_9ROSI, V4UW33_9ROSI, V4V301_9ROSI, V4VFT3_9ROSI, V4VFW7_9ROSI, V4VQS9_9ROSI, V4W5P1_9ROSI, V4WCM9_9ROSI -> Mixed, incl. Protein export, and Aminopeptidase activity
V4RYR2_9ROSI, V4S639_9ROSI, V4S6C9_9ROSI, V4S750_9ROSI, V4S783_9ROSI, V4SBU0_9ROSI, V4SCF7_9ROSI, V4SCI2_9ROSI, V4SJD9_9ROSI, V4SLU6_9ROSI, V4SQ63_9ROSI, V4SQR2_9ROSI, V4SRX7_9ROSI, V4SYS5_9ROSI, V4T0C6_9ROSI, V4T563_9ROSI, V4T5C2_9ROSI, V4T7V2_9ROSI, V4T9B9_9ROSI, V4TCW0_9ROSI, V4TWE6_9ROSI, V4U269_9ROSI, V4U7H5_9ROSI, V4UAJ7_9ROSI, V4UF16_9ROSI, V4UKA2_9ROSI, V4UUJ9_9ROSI, V4UW33_9ROSI, V4VFT3_9ROSI, V4VQS9_9ROSI, V4W5P1_9ROSI -> Mixed, incl. Peptidase M16, C-terminal, and Metalloaminopeptidase activity
V4S6C9_9ROSI, V4S750_9ROSI, V4S783_9ROSI, V4SBU0_9ROSI, V4SCF7_9ROSI, V4SCI2_9ROSI, V4SLU6_9ROSI, V4SQR2_9ROSI, V4SYS5_9ROSI, V4T5C2_9ROSI, V4T9B9_9ROSI, V4TCW0_9ROSI, V4TWE6_9ROSI, V4U269_9ROSI, V4U7H5_9ROSI, V4UAJ7_9ROSI, V4UF16_9ROSI, V4UKA2_9ROSI, V4UUJ9_9ROSI, V4VFT3_9ROSI, V4VQS9_9ROSI -> Mixed, incl. Peptidase M16, C-terminal, and Serpin family
V4S750_9ROSI, V4S783_9ROSI, V4SCF7_9ROSI, V4SCI2_9ROSI, V4SQR2_9ROSI, V4T5C2_9ROSI, V4U269_9ROSI, V4U7H5_9ROSI, V4UF16_9ROSI, V4UKA2_9ROSI, V4VQS9_9ROSI -> Peptidase M16, N-terminal, and Prolyl oligopeptidase family
V4S783_9ROSI, V4SQR2_9ROSI, V4U7H5_9ROSI, V4UF16_9ROSI, V4UKA2_9ROSI -> Aminopeptidase P, N-terminal, and Peptidase M16, N-terminal
V4SLU6_9ROSI, V4SYS5_9ROSI, V4T9B9_9ROSI, V4TCW0_9ROSI, V4TWE6_9ROSI, V4UUJ9_9ROSI -> Serpin family, and Aminopeptidase N-like , N-terminal domain
V4RYR2_9ROSI, V4S639_9ROSI, V4SJD9_9ROSI, V4SQ63_9ROSI, V4SRX7_9ROSI, V4T0C6_9ROSI, V4T563_9ROSI, V4T7V2_9ROSI, V4UW33_9ROSI, V4W5P1_9ROSI -> Mixed, incl. Creatinase, N-terminal, and FAD dependent oxidoreductase
V4SJD9_9ROSI, V4T0C6_9ROSI, V4T563_9ROSI, V4UW33_9ROSI, V4W5P1_9ROSI -> Creatinase, N-terminal, and Peptidase M24, C-terminal domain
V4RL97_9ROSI, V4RLY5_9ROSI, CYN, V4S735_9ROSI, V4S8I6_9ROSI, V4SA78_9ROSI, V4SBY6_9ROSI, V4SDB7_9ROSI, V4SEX5_9ROSI, V4SGK4_9ROSI, V4SIM6_9ROSI, V4SV82_9ROSI, V4SXF4_9ROSI, V4T070_9ROSI, V4T4J4_9ROSI, V4T7P8_9ROSI, V4T9T3_9ROSI, V4TBN5_9ROSI, V4TGY5_9ROSI, V4THM4_9ROSI, V4TSR4_9ROSI, V4TUV8_9ROSI, V4U6E8_9ROSI, V4UEC0_9ROSI, V4UGZ4_9ROSI, V4UKN7_9ROSI, V4V301_9ROSI, V4VFW7_9ROSI, V4WCM9_9ROSI -> Mixed, incl. Peptidase S26, and Protein transport by the Tat complex
V4RL97_9ROSI, CYN, V4S8I6_9ROSI, V4SDB7_9ROSI, V4SGK4_9ROSI, V4SIM6_9ROSI, V4SV82_9ROSI, V4T070_9ROSI, V4T4J4_9ROSI, V4T7P8_9ROSI, V4T9T3_9ROSI, V4TGY5_9ROSI, V4THM4_9ROSI, V4TSR4_9ROSI, V4TUV8_9ROSI, V4U6E8_9ROSI, V4UEC0_9ROSI, V4UKN7_9ROSI, V4V301_9ROSI, V4WCM9_9ROSI -> Peptidase S26, and Microsome
CYN, V4SDB7_9ROSI, V4SIM6_9ROSI, V4SV82_9ROSI, V4T070_9ROSI, V4T4J4_9ROSI, V4T7P8_9ROSI, V4TGY5_9ROSI, V4TUV8_9ROSI, V4UEC0_9ROSI, V4UKN7_9ROSI, V4V301_9ROSI, V4WCM9_9ROSI -> Peptidase S26, and Microsome
CYN, V4SIM6_9ROSI, V4SV82_9ROSI, V4T070_9ROSI, V4V301_9ROSI, V4WCM9_9ROSI -> Signal peptidase complex, and Cro/C1-type helix-turn-helix domain
V4RL97_9ROSI, V4S8I6_9ROSI, V4SGK4_9ROSI, V4T9T3_9ROSI, V4THM4_9ROSI, V4TSR4_9ROSI -> Mixed, incl. Mitochondrial inner membrane protease subunit 2, and Aminopeptidase P, N-terminal
V4RLY5_9ROSI, V4SA78_9ROSI, V4SBY6_9ROSI, V4SEX5_9ROSI, V4SXF4_9ROSI, V4UGZ4_9ROSI, V4VFW7_9ROSI -> Protein transport by the Tat complex, and Membrane insertase YidC/Oxa/ALB, C-terminal
V4S008_9ROSI, V4S4Q1_9ROSI, V4SIX5_9ROSI, V4SSM4_9ROSI, V4SWB8_9ROSI, V4SZL0_9ROSI, V4T0J1_9ROSI, V4T6D0_9ROSI, V4T985_9ROSI, V4T992_9ROSI, V4TID7_9ROSI, V4TSG6_9ROSI, V4UBQ7_9ROSI, V4UC62_9ROSI, V4UDJ1_9ROSI, V4UHG4_9ROSI, V4UHG6_9ROSI, V4UQQ6_9ROSI, V4UV70_9ROSI, V4UVW1_9ROSI, V4V1N5_9ROSI, V4W6J5_9ROSI -> Mixed, incl. Carboxypeptidase, and Eukaryotic aspartyl protease
V4S008_9ROSI, V4SIX5_9ROSI, V4SSM4_9ROSI, V4SWB8_9ROSI, V4SZL0_9ROSI, V4T6D0_9ROSI, V4T985_9ROSI, V4T992_9ROSI, V4TSG6_9ROSI, V4UC62_9ROSI, V4UDJ1_9ROSI, V4UHG4_9ROSI, V4UHG6_9ROSI, V4UQQ6_9ROSI, V4UV70_9ROSI, V4V1N5_9ROSI, V4W6J5_9ROSI -> Mixed, incl. Eukaryotic aspartyl protease, and Peptidase S9A, N-terminal domain
V4S008_9ROSI, V4SSM4_9ROSI, V4SWB8_9ROSI, V4SZL0_9ROSI, V4T6D0_9ROSI, V4T992_9ROSI, V4UC62_9ROSI, V4UHG4_9ROSI, V4UV70_9ROSI, V4W6J5_9ROSI -> Mixed, incl. Peptidase S9A, N-terminal domain, and Eukaryotic aspartyl protease
V4S008_9ROSI, V4SWB8_9ROSI, V4SZL0_9ROSI, V4T6D0_9ROSI, V4T992_9ROSI -> Mixed, incl. Eukaryotic aspartyl protease, and Peptidase M16, N-terminal
V4SEA8_9ROSI, V4SVH7_9ROSI, V4TBI7_9ROSI, V4UJC4_9ROSI, V4VTG3_9ROSI -> ATPase family AAA domain-containing protein 3, N-terminal
V4S3B9_9ROSI, V4S7Z0_9ROSI, V4S954_9ROSI, V4SB78_9ROSI, V4SDP3_9ROSI, V4SE94_9ROSI, V4SLX2_9ROSI, V4SNJ7_9ROSI, V4STK0_9ROSI, V4SUV5_9ROSI, V4SWJ6_9ROSI, V4SYS3_9ROSI, V4T160_9ROSI, V4T233_9ROSI, V4T2G8_9ROSI, V4T9U0_9ROSI, V4TD43_9ROSI, V4TFW0_9ROSI, V4TN67_9ROSI, V4TP65_9ROSI, V4TTI9_9ROSI, V4TWZ0_9ROSI, V4TZX1_9ROSI, V4U0K9_9ROSI, V4U7H9_9ROSI, V4UCU8_9ROSI, V4UP80_9ROSI, V4US16_9ROSI, V4UTB9_9ROSI, V4VT37_9ROSI, V4W0Y3_9ROSI, V4W668_9ROSI -> Mixed, incl. Rhomboid family, and Notch signaling pathway
V4S954_9ROSI, V4SB78_9ROSI, V4SDP3_9ROSI, V4SLX2_9ROSI, V4STK0_9ROSI, V4SUV5_9ROSI, V4SWJ6_9ROSI, V4T160_9ROSI, V4T2G8_9ROSI, V4TD43_9ROSI, V4TN67_9ROSI, V4TP65_9ROSI, V4TTI9_9ROSI, V4TWZ0_9ROSI, V4U0K9_9ROSI, V4UCU8_9ROSI, V4UP80_9ROSI, V4US16_9ROSI, V4UTB9_9ROSI, V4W0Y3_9ROSI, V4W668_9ROSI -> Rhomboid family, and WLM domain
V4S954_9ROSI, V4SDP3_9ROSI, V4SWJ6_9ROSI, V4T160_9ROSI, V4T2G8_9ROSI, V4TD43_9ROSI, V4TTI9_9ROSI, V4TWZ0_9ROSI, V4UCU8_9ROSI, V4US16_9ROSI, V4W0Y3_9ROSI -> Rhomboid family
V4S954_9ROSI, V4SDP3_9ROSI, V4T160_9ROSI, V4TTI9_9ROSI, V4TWZ0_9ROSI, V4US16_9ROSI -> Rhomboid family
V4SLX2_9ROSI, V4TN67_9ROSI, V4TP65_9ROSI, V4UP80_9ROSI, V4UTB9_9ROSI -> WLM domain, and Rhomboid family
V4S3B9_9ROSI, V4S7Z0_9ROSI, V4SE94_9ROSI, V4SYS3_9ROSI, V4T233_9ROSI, V4T9U0_9ROSI, V4TFW0_9ROSI, V4TZX1_9ROSI, V4U7H9_9ROSI, V4VT37_9ROSI -> Notch signaling pathway, and Rer1 family
V4SYS3_9ROSI, V4T233_9ROSI, V4TFW0_9ROSI, V4U7H9_9ROSI, V4VT37_9ROSI -> Notch signaling pathway
V4RJJ3_9ROSI, V4RLC6_9ROSI, V4RQ40_9ROSI, V4RRP5_9ROSI, V4RT77_9ROSI, V4S0U1_9ROSI, V4S1Z5_9ROSI, V4S3V2_9ROSI, V4S7Y4_9ROSI, V4S885_9ROSI, V4S8P3_9ROSI, V4SAF9_9ROSI, V4SMN0_9ROSI, V4SNV2_9ROSI, V4SQJ4_9ROSI, V4SRI4_9ROSI, V4SRN0_9ROSI, V4SVZ5_9ROSI, V4T0Z0_9ROSI, V4T1D5_9ROSI, V4T354_9ROSI, V4T3B1_9ROSI, V4T699_9ROSI, V4T789_9ROSI, V4TA74_9ROSI, V4TC65_9ROSI, V4TDW9_9ROSI, V4TFJ2_9ROSI, V4TH30_9ROSI, V4TH73_9ROSI, V4TMP0_9ROSI, V4TPL5_9ROSI, V4TTT8_9ROSI, V4TVI0_9ROSI, V4TX15_9ROSI, V4TYQ5_9ROSI, V4TZW1_9ROSI, V4U0F9_9ROSI, V4U373_9ROSI, V4U3X8_9ROSI, V4U522_9ROSI, V4UCK2_9ROSI, V4UP58_9ROSI, V4URQ9_9ROSI, V4UTH3_9ROSI, V4V9E0_9ROSI, V4VC43_9ROSI, V4W013_9ROSI, V4W1Q2_9ROSI, V4WF21_9ROSI, V4WGP9_9ROSI, V4WI81_9ROSI -> Preribosome, large subunit precursor, and Ribosomal large subunit biogenesis
